Acetyl-CoA biosynthesis in Corynebacterium alimapuense

Class: Metabolic intermediate biosynthesis. Proteins placed by automatic annotation (unreviewed entries).

Sub-pathway: acetyl-CoA from acetate
Step 1 of 2: acetate kinase (EC 2.7.2.1). Genes: ackA (C5L39_00665, A0A3M8K9T6)
  acetate + ATP = acetyl phosphate + ADP [RHEA:11352]
